2-deoxy-D-ribose 1-phosphate degradation in Paenibacillus kribbensis

Class: Carbohydrate degradation. Proteins placed by automatic annotation (unreviewed entries).

Sub-pathway: D-glyceraldehyde 3-phosphate and acetaldehyde from 2-deoxy-alpha-D-ribose 1-phosphate
Step 2 of 2: deoxyribose-phosphate aldolase (EC 4.1.2.4). Genes: deoC (B4V02_03640, A0A222WUP9)
  2-deoxy-D-ribose 5-phosphate = D-glyceraldehyde 3-phosphate + acetaldehyde [RHEA:12821]
